Phospholipid biosynthesis I

Organism: Cajanus cajan
Source: Plant Reactome R-CCA-1119402; GO: phospholipid biosynthetic process (GO:0008654)

Inferred computationally, by protein orthology, from the curated rice pathway; names of forms and residue numbers follow that pathway's proteins.

Part of: Fatty acid and lipid metabolism

Steps, following the curated links (steps without a link are placed after those that make their inputs):

Step 1. G3P from DHAP
Inputs: DHAP + H+ + NAD(P)H
Outputs: G3P + NAD(P)+
Location: cytosol
Where:
  DHAP = glycerone phosphate(2-)
  G3P = sn-glycerol 3-phosphate(2-)

Step 2. Synthesis of 1-acyl-sn-glycerol-3-phosphate
Inputs: G3P + acyl-CoA
Outputs: 1-acyl LPA + CoA-SH
Location: cytosol
Catalyst: Homologues of Glycerol-3-phosphate-O-acyltransferase [endoplasmic reticulum membrane], glycerol-3-phosphate O-acyltransferase activity (EC 2.3.1.15)
Where:
  1-acyl LPA = 1-acyl-sn-glycerol 3-phosphate
  CoA-SH = coenzyme A(4-)
  Homologues of Glycerol-3-phosphate-O-acyltransferase = any of C.cajan_29983, C.cajan_26788, C.cajan_26771

Step 3. Synthesis of phosphatidic acid
Inputs: 1-acyl LPA + acyl-CoA
Outputs: PA + CoA-SH
Location: cytosol
Catalyst: Homologues of 1-acylglycerol-3-phosphate acyltransferase [endoplasmic reticulum membrane], 1-acylglycerol-3-phosphate O-acyltransferase activity (EC 2.3.1.51)
Where:
  PA = phosphatidate(2-)
  Homologues of 1-acylglycerol-3-phosphate acyltransferase = any of C.cajan_09503, C.cajan_31795, C.cajan_45010, C.cajan_13495
Next: step 4

Step 4. CDP-DAG synthesis
Inputs: CTP [cytosol] + PA [cytosol]
Outputs: CDP-DAG [endoplasmic reticulum membrane] + PPi [cytosol]
Catalyst: Homologues of phosphatidate cytidylyltransferase [endoplasmic reticulum membrane], phosphatidate cytidylyltransferase activity (EC 2.7.7.41)
Where:
  CDP-DAG = CDP-diacylglycerol(2-)
  Homologues of phosphatidate cytidylyltransferase = any of C.cajan_14495, C.cajan_07166
Next: step 5
Leads on, in another pathway, to: CDP-diacylglycerol+glycerol-3-phosphate-->phosphatidylglycerol phosphate+CMP (in Cardiolipin biosynthesis)

Step 5. Synthesis of phosphatidylserine
Inputs: L-Ser [cytosol] + CDP-DAG [endoplasmic reticulum membrane]
Outputs: CMP [cytosol] + PS [endoplasmic reticulum membrane]
Catalyst: C.cajan_07596 [endoplasmic reticulum membrane], CDP-diacylglycerol-serine O-phosphatidyltransferase activity (EC 2.7.8.8)
Where:
  L-Ser = L-serine zwitterion
  CMP = cytidine 5'-monophosphate(2-)
  PS = 3-sn-phosphatidyl-L-serine

Step 6. Decarboxylation of phosphatidylserine
Inputs: PS [mitochondrial inner membrane]
Outputs: PE [mitochondrial inner membrane] + CO2 [mitochondrial matrix]
Catalyst: Phosphatidylserine decarboxylase [mitochondrial inner membrane], phosphatidylserine decarboxylase activity (EC 4.1.1.65)
Where:
  PE = phosphatidylethanolamine zwitterion
  Phosphatidylserine decarboxylase = any of C.cajan_13069, C.cajan_17160

Step 7. Synthesis of 1-acyl-sn-glycerol-3-phosphate
Inputs: acyl-CoA [chloroplast stroma] + G3P [chloroplast stroma]
Outputs: 1-acyl-sn-glycerol-3-phosphate [chloroplast envelope] + CoA-SH [chloroplast stroma]
Catalyst: C.cajan_12348 [chloroplast stroma], glycerol-3-phosphate O-acyltransferase activity (EC 2.3.1.15)

Step 8. Synthesis of phosphatidic acid
Inputs: 1-acyl-sn-glycerol-3-phosphate [chloroplast envelope] + acyl-CoA [chloroplast stroma]
Outputs: PA [chloroplast envelope] + CoA-SH [chloroplast stroma]
Catalyst: 1-acylglycerol-3-phosphate O-acyltransferase [chloroplast envelope], 1-acylglycerol-3-phosphate O-acyltransferase activity (EC 2.3.1.51)
Where:
  1-acylglycerol-3-phosphate O-acyltransferase = any of C.cajan_22190, Homologues of 1-acylglycerol-3-phosphate acyltransferase

Step 9. DHAP from G3P
Inputs: G3P + NAD(P)+
Outputs: DHAP + H+ + NAD(P)H
Location: cytosol
Catalyst: Glycerol-3-phosphate dehydrogenase, glycerol-3-phosphate dehydrogenase [NAD(P)+] activity (EC 1.1.1.94)
Where:
  Glycerol-3-phosphate dehydrogenase = any of C.cajan_00927, Homologues of Glycerol-3-phosphate dehydrogenase
  Homologues of Glycerol-3-phosphate dehydrogenase = any of C.cajan_44641, C.cajan_44544, C.cajan_25618

Genes (20): C.cajan_00927, C.cajan_07166, C.cajan_07596, C.cajan_09503, C.cajan_11964, C.cajan_12348, C.cajan_13069, C.cajan_13495, C.cajan_14495, C.cajan_17160, C.cajan_22190, C.cajan_25618, C.cajan_26771, C.cajan_26788, C.cajan_29983, C.cajan_31795, C.cajan_35048, C.cajan_44544, C.cajan_44641, C.cajan_45010